A KEGG organism pathway
Organism: Klebsiella electrica (Prokaryotes > Bacteria > Enterobacteria > Klebsiella)
Derived from the reference map by orthology, which does not show that the pathway is active here.

Reactions
  Digalactosylceramide => Galactosylceramide. Digalactosylceramide + H2O <=> Galactosylceramide + D-Galactose (R04019, EC 3.2.1.22). Catalysed by alpha-galactosidase: rafA (electrica_04968).
  Lactosylceramide => Glucosylceramide. Lactosylceramide + H2O <=> Glucosylceramide + D-Galactose (R03355, EC 3.2.1.23). Catalysed by beta-galactosidase: lacZ (electrica_02392).
  alpha-D-Galactosyl-(1->4)-beta-D-galactosyl-(1->4)-beta-D-glucosyl-(1<->1)-ceramide => Lactosylceramide. alpha-D-Galactosyl-(1->4)-beta-D-galactosyl-(1->4)-beta-D-glucosyl-(1<->1)-ceramide + H2O <=> D-Galactose + Lactosylceramide (R03618, EC 3.2.1.22). Catalysed by alpha-galactosidase: rafA.

This pathway is Sphingolipid metabolism - Klebsiella electrica.
KEGG pathway ree00600
Class: Metabolism > Lipid metabolism
